A KEGG organism pathway
Organism: Kingella oralis (Prokaryotes > Bacteria > Betaproteobacteria > Kingella)
Projected from a reference pathway through KEGG orthologs, so not all of it need apply to this organism.
Only part of this genome's gene assignments is listed here.

Reaction sequence 1:
Step 1: Acetyl-[acyl-carrier protein] + Malonyl-[acyl-carrier protein] => Acetoacetyl-[acp]. Acetyl-[acyl-carrier protein] + Malonyl-[acyl-carrier protein] <=> Acetoacetyl-[acp] + CO2 + Acyl-carrier protein (R04355, EC 2.3.1.179). Catalysed by 3-oxoacyl-[acyl-carrier-protein] synthase II: H3L93_00990, fabF (H3L93_01345).
Step 2: Acetoacetyl-[acp] <=> (3R)-3-Hydroxybutanoyl-[acyl-carrier protein]. (3R)-3-Hydroxybutanoyl-[acyl-carrier protein] + NADP+ <=> Acetoacetyl-[acp] + NADPH + H+ (R04533, EC 1.1.1.100). Catalysed by 3-oxoacyl-[acyl-carrier protein] reductase: fabG (H3L93_00985), fabG (H3L93_03610).
Step 3: (3R)-3-Hydroxybutanoyl-[acyl-carrier protein] <=> But-2-enoyl-[acyl-carrier protein]. (3R)-3-Hydroxybutanoyl-[acyl-carrier protein] <=> But-2-enoyl-[acyl-carrier protein] + H2O (R04428, EC 4.2.1.59). Catalysed by 3-hydroxyacyl-[acyl-carrier protein] dehydratase / trans-2-decenoyl-[acyl-carrier protein] isomerase: fabA (H3L93_00275); 3-hydroxyacyl-[acyl-carrier-protein] dehydratase: fabZ (H3L93_12145).
Step 4: But-2-enoyl-[acyl-carrier protein] <=> Butyryl-[acp]. Butyryl-[acp] + NAD+ <=> But-2-enoyl-[acyl-carrier protein] + NADH + H+ (R04429, EC 1.3.1.9). Catalysed by enoyl-[acyl-carrier protein] reductase I: fabI (H3L93_05695). Alternatively: Butyryl-[acp] + NADP+ <=> But-2-enoyl-[acyl-carrier protein] + NADPH + H+ (R04430, EC 1.3.1.10). Catalysed by enoyl-[acyl-carrier protein] reductase I: fabI.
Step 5: Butyryl-[acp] + Malonyl-[acyl-carrier protein] => 3-Oxohexanoyl-[acp]. Butyryl-[acp] + Malonyl-[acyl-carrier protein] <=> 3-Oxohexanoyl-[acp] + CO2 + Acyl-carrier protein (R04952, EC 2.3.1.179). Catalysed by 3-oxoacyl-[acyl-carrier-protein] synthase II: H3L93_00990, fabF.
Step 6: 3-Oxohexanoyl-[acp] <=> (3R)-3-Hydroxyhexanoyl-[acyl-carrier protein]. (3R)-3-Hydroxyhexanoyl-[acyl-carrier protein] + NADP+ <=> 3-Oxohexanoyl-[acp] + NADPH + H+ (R04953, EC 1.1.1.100). Catalysed by 3-oxoacyl-[acyl-carrier protein] reductase: fabG.
Step 7: (3R)-3-Hydroxyhexanoyl-[acyl-carrier protein] <=> trans-Hex-2-enoyl-[acp]. (3R)-3-Hydroxyhexanoyl-[acyl-carrier protein] <=> trans-Hex-2-enoyl-[acp] + H2O (R04954, EC 4.2.1.59). Catalysed by 3-hydroxyacyl-[acyl-carrier protein] dehydratase / trans-2-decenoyl-[acyl-carrier protein] isomerase: fabA; 3-hydroxyacyl-[acyl-carrier-protein] dehydratase: fabZ.
Step 8: trans-Hex-2-enoyl-[acp] <=> Hexanoyl-[acp]. Hexanoyl-[acp] + NAD+ <=> trans-Hex-2-enoyl-[acp] + NADH + H+ (R04955, EC 1.3.1.9). Catalysed by enoyl-[acyl-carrier protein] reductase I: fabI. Alternatively: Hexanoyl-[acp] + NADP+ <=> trans-Hex-2-enoyl-[acp] + NADPH + H+ (R04956, EC 1.3.1.10). Catalysed by enoyl-[acyl-carrier protein] reductase I: fabI.
Step 9: Hexanoyl-[acp] + Malonyl-[acyl-carrier protein] => 3-Oxooctanoyl-[acp]. Hexanoyl-[acp] + Malonyl-[acyl-carrier protein] <=> 3-Oxooctanoyl-[acp] + CO2 + Acyl-carrier protein (R04957, EC 2.3.1.179). Catalysed by 3-oxoacyl-[acyl-carrier-protein] synthase II: H3L93_00990, fabF.
Step 10: 3-Oxooctanoyl-[acp] <=> (3R)-3-Hydroxyoctanoyl-[acyl-carrier protein]. (3R)-3-Hydroxyoctanoyl-[acyl-carrier protein] + NADP+ <=> 3-Oxooctanoyl-[acp] + NADPH + H+ (R04536, EC 1.1.1.100). Catalysed by 3-oxoacyl-[acyl-carrier protein] reductase: fabG.
Step 11: (3R)-3-Hydroxyoctanoyl-[acyl-carrier protein] <=> trans-Oct-2-enoyl-[acp]. (3R)-3-Hydroxyoctanoyl-[acyl-carrier protein] <=> trans-Oct-2-enoyl-[acp] + H2O (R04537, EC 4.2.1.59). Catalysed by 3-hydroxyacyl-[acyl-carrier protein] dehydratase / trans-2-decenoyl-[acyl-carrier protein] isomerase: fabA; 3-hydroxyacyl-[acyl-carrier-protein] dehydratase: fabZ.
Step 12: trans-Oct-2-enoyl-[acp] <=> Octanoyl-[acp]. Octanoyl-[acp] + NAD+ <=> trans-Oct-2-enoyl-[acp] + NADH + H+ (R04958, EC 1.3.1.9). Catalysed by enoyl-[acyl-carrier protein] reductase I: fabI. Alternatively: Octanoyl-[acp] + NADP+ <=> trans-Oct-2-enoyl-[acp] + NADPH + H+ (R04959, EC 1.3.1.10). Catalysed by enoyl-[acyl-carrier protein] reductase I: fabI.
Step 13: Octanoyl-[acp] + Malonyl-[acyl-carrier protein] => 3-Oxodecanoyl-[acp]. Octanoyl-[acp] + Malonyl-[acyl-carrier protein] <=> 3-Oxodecanoyl-[acp] + CO2 + Acyl-carrier protein (R04960, EC 2.3.1.179). Catalysed by 3-oxoacyl-[acyl-carrier-protein] synthase II: H3L93_00990, fabF.
Step 14: 3-Oxodecanoyl-[acp] <=> (3R)-3-Hydroxydecanoyl-[acyl-carrier protein]. (3R)-3-Hydroxydecanoyl-[acyl-carrier protein] + NADP+ <=> 3-Oxodecanoyl-[acp] + NADPH (R04534, EC 1.1.1.100). Catalysed by 3-oxoacyl-[acyl-carrier protein] reductase: fabG.
Step 15: (3R)-3-Hydroxydecanoyl-[acyl-carrier protein] <=> trans-Dec-2-enoyl-[acp]. (3R)-3-Hydroxydecanoyl-[acyl-carrier protein] <=> trans-Dec-2-enoyl-[acp] + H2O (R04535, EC 4.2.1.59). Catalysed by 3-hydroxyacyl-[acyl-carrier protein] dehydratase / trans-2-decenoyl-[acyl-carrier protein] isomerase: fabA; 3-hydroxyacyl-[acyl-carrier-protein] dehydratase: fabZ.
Step 16: trans-Dec-2-enoyl-[acp] <=> Decanoyl-[acp]. Decanoyl-[acp] + NAD+ <=> trans-Dec-2-enoyl-[acp] + NADH + H+ (R04961, EC 1.3.1.9). Catalysed by enoyl-[acyl-carrier protein] reductase I: fabI. Alternatively: Decanoyl-[acp] + NADP+ <=> trans-Dec-2-enoyl-[acp] + NADPH + H+ (R04962, EC 1.3.1.10). Catalysed by enoyl-[acyl-carrier protein] reductase I: fabI.
Step 17: Decanoyl-[acp] + Malonyl-[acyl-carrier protein] => 3-Oxododecanoyl-[acp]. Decanoyl-[acp] + Malonyl-[acyl-carrier protein] <=> 3-Oxododecanoyl-[acp] + CO2 + Acyl-carrier protein (R04963, EC 2.3.1.179). Catalysed by 3-oxoacyl-[acyl-carrier-protein] synthase II: H3L93_00990, fabF.
Step 18: 3-Oxododecanoyl-[acp] <=> (3R)-3-Hydroxydodecanoyl-[acyl-carrier protein]. (3R)-3-Hydroxydodecanoyl-[acyl-carrier protein] + NADP+ <=> 3-Oxododecanoyl-[acp] + NADPH + H+ (R04964, EC 1.1.1.100). Catalysed by 3-oxoacyl-[acyl-carrier protein] reductase: fabG.
Step 19: (3R)-3-Hydroxydodecanoyl-[acyl-carrier protein] <=> trans-Dodec-2-enoyl-[acp]. (3R)-3-Hydroxydodecanoyl-[acyl-carrier protein] <=> trans-Dodec-2-enoyl-[acp] + H2O (R04965, EC 4.2.1.59). Catalysed by 3-hydroxyacyl-[acyl-carrier protein] dehydratase / trans-2-decenoyl-[acyl-carrier protein] isomerase: fabA; 3-hydroxyacyl-[acyl-carrier-protein] dehydratase: fabZ.
Step 20: trans-Dodec-2-enoyl-[acp] <=> Dodecanoyl-[acyl-carrier protein]. Dodecanoyl-[acyl-carrier protein] + NAD+ <=> trans-Dodec-2-enoyl-[acp] + NADH + H+ (R04724, EC 1.3.1.9). Catalysed by enoyl-[acyl-carrier protein] reductase I: fabI. Alternatively: Dodecanoyl-[acyl-carrier protein] + NADP+ <=> trans-Dodec-2-enoyl-[acp] + NADPH + H+ (R04725, EC 1.3.1.10). Catalysed by enoyl-[acyl-carrier protein] reductase I: fabI.
Step 21: Dodecanoyl-[acyl-carrier protein] + Malonyl-[acyl-carrier protein] => 3-Oxotetradecanoyl-[acp]. Dodecanoyl-[acyl-carrier protein] + Malonyl-[acyl-carrier protein] <=> 3-Oxotetradecanoyl-[acp] + CO2 + Acyl-carrier protein (R04726, EC 2.3.1.179). Catalysed by 3-oxoacyl-[acyl-carrier-protein] synthase II: H3L93_00990, fabF.
Step 22: 3-Oxotetradecanoyl-[acp] <=> (3R)-3-Hydroxytetradecanoyl-[acyl-carrier protein]. (3R)-3-Hydroxytetradecanoyl-[acyl-carrier protein] + NADP+ <=> 3-Oxotetradecanoyl-[acp] + NADPH + H+ (R04566, EC 1.1.1.100). Catalysed by 3-oxoacyl-[acyl-carrier protein] reductase: fabG.
Step 23: (3R)-3-Hydroxytetradecanoyl-[acyl-carrier protein] <=> trans-Tetradec-2-enoyl-[acp]. (3R)-3-Hydroxytetradecanoyl-[acyl-carrier protein] <=> trans-Tetradec-2-enoyl-[acp] + H2O (R04568, EC 4.2.1.59). Catalysed by 3-hydroxyacyl-[acyl-carrier protein] dehydratase / trans-2-decenoyl-[acyl-carrier protein] isomerase: fabA; 3-hydroxyacyl-[acyl-carrier-protein] dehydratase: fabZ.
Step 24: trans-Tetradec-2-enoyl-[acp] <=> Tetradecanoyl-[acp]. Tetradecanoyl-[acp] + NAD+ <=> trans-Tetradec-2-enoyl-[acp] + NADH + H+ (R04966, EC 1.3.1.9). Catalysed by enoyl-[acyl-carrier protein] reductase I: fabI. Alternatively: Tetradecanoyl-[acp] + NADP+ <=> trans-Tetradec-2-enoyl-[acp] + NADPH + H+ (R04967, EC 1.3.1.10). Catalysed by enoyl-[acyl-carrier protein] reductase I: fabI.
Step 25: Tetradecanoyl-[acp] + Malonyl-[acyl-carrier protein] => 3-Oxohexadecanoyl-[acp]. Tetradecanoyl-[acp] + Malonyl-[acyl-carrier protein] <=> 3-Oxohexadecanoyl-[acp] + CO2 + Acyl-carrier protein (R04968, EC 2.3.1.179). Catalysed by 3-oxoacyl-[acyl-carrier-protein] synthase II: H3L93_00990, fabF.
Step 26: 3-Oxohexadecanoyl-[acp] <=> (3R)-3-Hydroxypalmitoyl-[acyl-carrier protein]. (3R)-3-Hydroxypalmitoyl-[acyl-carrier protein] + NADP+ <=> 3-Oxohexadecanoyl-[acp] + NADPH + H+ (R04543, EC 1.1.1.100). Catalysed by 3-oxoacyl-[acyl-carrier protein] reductase: fabG.
Step 27: (3R)-3-Hydroxypalmitoyl-[acyl-carrier protein] <=> trans-Hexadec-2-enoyl-[acp]. (3R)-3-Hydroxypalmitoyl-[acyl-carrier protein] <=> trans-Hexadec-2-enoyl-[acp] + H2O (R04544, EC 4.2.1.59). Catalysed by 3-hydroxyacyl-[acyl-carrier protein] dehydratase / trans-2-decenoyl-[acyl-carrier protein] isomerase: fabA; 3-hydroxyacyl-[acyl-carrier-protein] dehydratase: fabZ.
Step 28: trans-Hexadec-2-enoyl-[acp] <=> Hexadecanoyl-[acp]. Hexadecanoyl-[acp] + NAD+ <=> trans-Hexadec-2-enoyl-[acp] + NADH + H+ (R04969, EC 1.3.1.9). Catalysed by enoyl-[acyl-carrier protein] reductase I: fabI. Alternatively: Hexadecanoyl-[acp] + NADP+ <=> trans-Hexadec-2-enoyl-[acp] + NADPH + H+ (R04970, EC 1.3.1.10). Catalysed by enoyl-[acyl-carrier protein] reductase I: fabI.

Further reactions:
  Acetyl-CoA <=> Malonyl-CoA. ATP + Acetyl-CoA + HCO3- <=> ADP + Orthophosphate + Malonyl-CoA (R00742, EC 6.4.1.2). Catalysed by acetyl-CoA carboxylase, biotin carboxylase subunit: accC (H3L93_08705).
  Malonyl-CoA => Malonyl-[acyl-carrier protein]. Malonyl-CoA + Acyl-carrier protein <=> CoA + Malonyl-[acyl-carrier protein] (R01626, EC 2.3.1.39). Catalysed by [acyl-carrier-protein] S-malonyltransferase: fabD (H3L93_03640).
  Acyl-[acyl-carrier protein] + Malonyl-[acyl-carrier protein] => 3-Oxoacyl-[acyl-carrier protein]. Acyl-[acyl-carrier protein] + Malonyl-[acyl-carrier protein] <=> 3-Oxoacyl-[acyl-carrier protein] + CO2 + Acyl-carrier protein (R02768, EC 2.3.1.179). Catalysed by 3-oxoacyl-[acyl-carrier-protein] synthase II: H3L93_00990, fabF.
  3-Oxoacyl-[acyl-carrier protein] <=> (3R)-3-Hydroxyacyl-[acyl-carrier protein]. (3R)-3-Hydroxyacyl-[acyl-carrier protein] + NADP+ <=> 3-Oxoacyl-[acyl-carrier protein] + NADPH + H+ (R02767, EC 1.1.1.100). Catalysed by 3-oxoacyl-[acyl-carrier protein] reductase: fabG.
  (3R)-3-Hydroxyacyl-[acyl-carrier protein] <=> trans-2,3-Dehydroacyl-[acyl-carrier protein]. (3R)-3-Hydroxyacyl-[acyl-carrier protein] <=> trans-2,3-Dehydroacyl-[acyl-carrier protein] + H2O (R10208, EC 4.2.1.59). Catalysed by 3-hydroxyacyl-[acyl-carrier protein] dehydratase / trans-2-decenoyl-[acyl-carrier protein] isomerase: fabA; 3-hydroxyacyl-[acyl-carrier-protein] dehydratase: fabZ.
  trans-2,3-Dehydroacyl-[acyl-carrier protein] <=> Acyl-[acyl-carrier protein]. Acyl-[acyl-carrier protein] + NAD+ <=> trans-2,3-Dehydroacyl-[acyl-carrier protein] + NADH + H+ (R01403, EC 1.3.1.9). Catalysed by enoyl-[acyl-carrier protein] reductase I: fabI.
  trans-2,3-Dehydroacyl-[acyl-carrier protein] <=> Acyl-[acyl-carrier protein]. Acyl-[acyl-carrier protein] + NADP+ <=> trans-2,3-Dehydroacyl-[acyl-carrier protein] + NADPH + H+ (R01404, EC 1.3.1.10). Catalysed by enoyl-[acyl-carrier protein] reductase I: fabI.
  Hexadecanoyl-[acp] + Malonyl-[acyl-carrier protein] => 3-Oxostearoyl-[acp]. Hexadecanoyl-[acp] + Malonyl-[acyl-carrier protein] <=> 3-Oxostearoyl-[acp] + Acyl-carrier protein + CO2 (R07762, EC 2.3.1.179). Catalysed by 3-oxoacyl-[acyl-carrier-protein] synthase II: H3L93_00990, fabF.
  3-Oxostearoyl-[acp] <=> (3R)-3-Hydroxyoctadecanoyl-[acyl-carrier protein]. 3-Oxostearoyl-[acp] + NADPH + H+ <=> (3R)-3-Hydroxyoctadecanoyl-[acyl-carrier protein] + NADP+ (R07763, EC 1.1.1.100). Catalysed by 3-oxoacyl-[acyl-carrier protein] reductase: fabG.
  (3R)-3-Hydroxyoctadecanoyl-[acyl-carrier protein] <=> (2E)-Octadecenoyl-[acp]. (3R)-3-Hydroxyoctadecanoyl-[acyl-carrier protein] <=> (2E)-Octadecenoyl-[acp] + H2O (R07764, EC 2.3.1.-, 4.2.1.-). Catalysed by 3-hydroxyacyl-[acyl-carrier-protein] dehydratase: fabZ.
  (2E)-Octadecenoyl-[acp] <=> Octadecanoyl-[acyl-carrier protein]. (2E)-Octadecenoyl-[acp] + NADH + H+ <=> Octadecanoyl-[acyl-carrier protein] + NAD+ (R07765, EC 1.3.1.9). Catalysed by enoyl-[acyl-carrier protein] reductase I: fabI.
  trans-Dec-2-enoyl-[acp] <=> cis-Dec-3-enoyl-[acp] (R07639, EC 5.3.3.14). Catalysed by 3-hydroxyacyl-[acyl-carrier protein] dehydratase / trans-2-decenoyl-[acyl-carrier protein] isomerase: fabA.

The pathway described above: Fatty acid biosynthesis - Kingella oralis
KEGG pathway koa00061
Class: Metabolism > Lipid metabolism

Modules complete in this genome:
  Fatty acid biosynthesis, elongation (M00083)
